One subsystem of EMBL GEMs Nocardia amikacinitolerans NBRC 108937, a genome-scale metabolic model of Nocardia amikacinitolerans NBRC 108937: 87 reactions and 94 genes.
The model file names no subsystems; reactions are grouped by the subsystem or pathway that their identifiers have in BiGG, VMH, KEGG or MetaCyc, so a group may be only a fragment of its pathway.

1. 2hh24dd hydratase
   H2O + 2-Hydroxyhepta-2-4-dienedioate -> 2,4-Dihydroxyhept-2-enedioate  (cytosol)
   Genes: WP_067792240.1 or WP_067792455.1

2. 2,4-dihydroxyhept-2-ene-1,7-dioic acid aldolase, EC 4.1.2.52
   2,4-Dihydroxyhept-2-enedioate -> Pyruvate + Succinic semialdehyde  (cytosol)
   Genes: WP_067779761.1 or (WP_067779761.1 and WP_067788190.1)

3. Methylisocitrate lyase, EC 4.1.3.30
   Methylisocitrate <-> Pyruvate + Succinate  (cytosol)
   Genes: WP_067782001.1 or WP_067784419.1

4. 3-hydroxycinnamate hydroxylase, EC 1.14.13.127
   3-hydroxycinnamic acid + H+ + NADH + O2 -> 2,3-dihydroxicinnamic acid + H2O + NAD+  (cytosol)
   Genes: WP_067788177.1

5. 2,3-dihydroxycinnamate 1,2-dioxygenase, EC 1.13.11.16
   2,3-dihydroxicinnamic acid + O2 -> H+ + 2-hydroxy-6-ketononatrienedioate  (cytosol)
   Genes: WP_067792763.1 or WP_084482194.1

6. 2-hydroxy-6-ketononotrienedioate hydrolase, EC 3.7.1.14
   H2O + 2-hydroxy-6-ketononatrienedioate -> Fumarate + H+ + 2-Oxopent-4-enoate  (cytosol)
   Genes: WP_067792294.1

7. 2-oxopent-4-enoate hydratase, EC 4.2.1.80
   H2O + 2-Oxopent-4-enoate -> 4-Hydroxy-2-oxopentanoate  (cytosol)
   Genes: WP_067788178.1 or WP_067792240.1

8. 4-hydroxy-2-oxopentanoate aldolase, EC 4.1.3.39
   4-Hydroxy-2-oxopentanoate -> Acetaldehyde + Pyruvate  (cytosol)
   Genes: WP_067777912.1 or WP_067788181.1 or WP_067792246.1

9. Aldehyde dehydrogenase (acetaldehyde, NAD), EC 1.2.1.5
   Acetaldehyde + H2O + NAD+ -> Acetate + 2 H+ + NADH  (cytosol)
   Genes: WP_067783714.1 or WP_067788005.1 or WP_067789344.1 or WP_084483468.1 or (WP_067791586.1 and WP_084483127.1)

10. Aldehyde dehydrogenase (acetaldehyde, NADP), EC 1.2.1.5
   Acetaldehyde + H2O + NADP+ -> Acetate + 2 H+ + NADPH  (cytosol)
   Genes: WP_067783714.1

11. 3-(3-hydroxy-phenyl)propionate hydroxylase, EC 1.14.13.127
   3-(3-hydroxy-phenyl)propionate + H+ + NADH + O2 -> 3-(2,3-Dihydroxyphenyl)propanoate + H2O + NAD+  (cytosol)
   Genes: WP_067788177.1

12. 2,3-dihydroxypheylpropionate 1,2-dioxygenase, EC 1.13.11.16
   3-(2,3-Dihydroxyphenyl)propanoate + O2 -> H+ + 2-Hydroxy-6-oxonona-2,4-diene-1,9-dioate  (cytosol)
   Genes: WP_067792763.1 or WP_084482194.1

13. 2-hydroxy-6-ketonona-2,4-dienedioic acid hydrolase, EC 3.7.1.14
   H2O + 2-Hydroxy-6-oxonona-2,4-diene-1,9-dioate -> H+ + 2-Oxopent-4-enoate + Succinate  (cytosol)
   Genes: WP_067792294.1

14. 5-dehydro-D-gluconate reductase, EC 1.1.1.69
   5-Dehydro-D-gluconate + H+ + NADPH <-> D-Gluconate + NADP+  (cytosol)
   Genes: WP_067789965.1

15. Gluconokinase, EC 2.7.1.12
   ATP + D-Gluconate -> 6-Phospho-D-gluconate + ADP + H+  (cytosol)
   Genes: WP_067778959.1 or WP_067783641.1 or WP_067789186.1

16. N-Acetylneuraminate lyase, EC 4.1.3.3
   N-Acetylneuraminate -> N-Acetyl-D-mannosamine + Pyruvate  (cytosol)

17. N-acetyl-D-mannosamine kinase, EC 2.7.1.60
   N-Acetyl-D-mannosamine + ATP -> N-Acetyl-D-mannosamine 6-phosphate + ADP + H+  (cytosol)

18. N-acetylmannosamine 6-phosphate epimerase, EC 5.1.3.9
   N-Acetyl-D-mannosamine 6-phosphate <-> N-Acetyl-D-glucosamine 6-phosphate  (cytosol)

19. N-acetylglucosamine-6-phosphate deacetylase, EC 3.5.1.25
   N-Acetyl-D-glucosamine 6-phosphate + H2O -> Acetate + D-Glucosamine 6-phosphate  (cytosol)
   Genes: WP_067791045.1

20. Glucosamine-6-phosphate deaminase, EC 3.5.99.6
   D-Glucosamine 6-phosphate + H2O -> D-Fructose 6-phosphate + Ammonium  (cytosol)
   Genes: WP_067791042.1

21. Mannose-6-phosphate isomerase, EC 5.3.1.8
   D-Mannose 6-phosphate <-> D-Fructose 6-phosphate  (cytosol)
   Genes: WP_067780945.1 or WP_067782056.1 or WP_067791517.1

22. Alcohol dehydrogenase (methanol), EC 1.1.1.244
   Methanol + NAD+ <-> Formaldehyde + H+ + NADH  (cytosol)

23. Alcohol dehydrogenase (glycerol), EC 1.1.1.72
   D-Glyceraldehyde + H+ + NADH <-> Glycerol + NAD+  (cytosol)
   Genes: WP_067786063.1

24. Glycerol dehydrogenase, EC 1.1.1.6
   Glycerol + NAD+ -> Dihydroxyacetone + H+ + NADH  (cytosol)
   Genes: WP_067784513.1

25. Glycerol kinase, EC 2.7.1.30
   ATP + Glycerol -> ADP + Glycerol 3-phosphate + H+  (cytosol)
   Genes: WP_067779157.1 or WP_067779416.1

26. Aldehyde dehydrogenase (phenylacetaldehyde, NAD), EC 1.2.1.5
   H2O + NAD+ + Phenylacetaldehyde <-> 2 H+ + NADH + Phenylacetic acid  (cytosol)
   Genes: WP_067781470.1 or WP_067788957.1 or WP_067789078.1

27. Phenylacetate-CoA ligase, EC 6.2.1.30
   ATP + CoA + Phenylacetic acid -> AMP + Phenylacetyl-CoA + Diphosphate  (cytosol)

28. Ring 1,2-phenylacetyl-CoA epoxidase (NADPH)
   H+ + NADPH + O2 + Phenylacetyl-CoA -> H2O + NADP+ + Ring 1,2-epoxyphenylacetyl-CoA  (cytosol)

29. Ring 1,2-epoxyphenylacetyl-CoA isomerase (oxepin-CoA forming)
   Ring 1,2-epoxyphenylacetyl-CoA <-> 2-oxepin-2(3H)-ylideneacetyl-CoA  (cytosol)
   Genes: WP_067792477.1

30. Oxepin-CoA hydrolase/ 3-oxo-5,6-dehydrosuberyl-CoA semialdehyde dehydrogenase (NADP+)
   2-oxepin-2(3H)-ylideneacetyl-CoA + 2 H2O + NADP+ -> 3-oxo-5,6-dehydrosuberyl-CoA + 2 H+ + NADPH  (cytosol)
   Genes: WP_067784111.1

31. 3-oxo-5,6-dehydrosuberyl-CoA thiolase, EC 2.3.1.223
   3-oxo-5,6-dehydrosuberyl-CoA + CoA -> 2,3-dehydroadipyl-CoA + Acetyl-CoA  (cytosol)
   Genes: WP_067779345.1 and WP_067792477.1

32. 2,3-dehydroadipyl-CoA hydratase, EC 4.2.1.17
   2,3-dehydroadipyl-CoA + H2O <-> (3S)-3-Hydroxyadipyl-CoA  (cytosol)
   Genes: WP_067779337.1 or WP_067783364.1

33. 3-hydroxyadipyl-CoA dehydrogenase (NAD+), EC 1.1.1.35
   (3S)-3-Hydroxyadipyl-CoA + NAD+ <-> H+ + NADH + 3-Oxoadipyl-CoA  (cytosol)

34. Aldehyde dehydrogenase (propanal, NADP)
   H2O + NADP+ + Propanal -> 2 H+ + NADPH + Propionate (n-C3:0)  (cytosol)
   Genes: WP_067783714.1

35. Acetate-CoA ligase (ADP-forming), EC 6.2.1.13
   ATP + CoA + Propionate (n-C3:0) -> ADP + Phosphate + Propanoyl-CoA  (cytosol)
   Genes: WP_067784106.1

36. 2-methylcitrate synthase, EC 2.3.3.5
   H2O + Oxaloacetate + Propanoyl-CoA -> 2-Methylcitrate + CoA + H+  (cytosol)

37. 2-methylcitrate dehydratase, EC 4.2.1.79
   2-Methylcitrate -> Cis-2-Methylaconitate + H2O  (cytosol)
   Genes: WP_067781998.1

38. 2-methylisocitrate dehydratase, EC 4.2.1.99
   Cis-2-Methylaconitate + H2O <-> Methylisocitrate  (cytosol)

39. Aldehyde dehydrogenase (butanal, NAD)
   Butanal + H2O + NAD+ -> Butyrate (n-C4:0) + 2 H+ + NADH  (cytosol)
   Genes: WP_084483468.1

40. Arginine deiminase, EC 3.5.3.6
   L-Arginine + H2O -> L-Citrulline + Ammonium  (cytosol)
   Genes: WP_084482906.1 or WP_084483485.1

41. 6-phospho-beta-glucosidase
   H2O + 6pgg c -> D-Glucose 6-phosphate + D-Glucose  (cytosol)
   Genes: WP_067778127.1

42. Phosphoglucomutase, EC 5.4.2.5
   D-Glucose 1-phosphate <-> D-Glucose 6-phosphate  (cytosol)
   Genes: WP_067779053.1 or WP_067792463.1

43. Alpha,alpha-trehalose-phosphate synthase (UDP-forming), EC 2.4.1.15
   D-Glucose 6-phosphate + UDPglucose -> H+ + Alpha,alpha'-Trehalose 6-phosphate + UDP  (cytosol)
   Genes: WP_067791355.1

44. Trehalose-phosphatase, EC 3.1.3.12
   H2O + Alpha,alpha'-Trehalose 6-phosphate -> Phosphate + Trehalose  (cytosol)
   Genes: WP_067790124.1

45. Maltose trehalose isomerase, EC 5.4.99.16
   Trehalose <-> Maltose  (cytosol)
   Genes: WP_067790753.1

46. Amylomaltase (maltohexaose), EC 2.4.1.25
   Maltose + Maltohexaose -> D-Glucose + Maltoheptaose  (cytosol)

47. 3,5-cyclic-nucleotide phosphodiesterase
   H2O + Cyclic diguanosine monophosphate -> H+ + 5-Phosphoguanylyl(3->5)guanosine  (cytosol)
   Genes: WP_067783877.1 or WP_067784806.1 or WP_067789174.1 or WP_067791288.1 or WP_067793151.1

48. D(-)-tartrate dehydratase, EC 4.2.1.81
   D-tartrate -> H2O + Oxaloacetate  (cytosol)
   Genes: WP_067781295.1

49. L-fucose isomerase, EC 5.3.1.3
   L-Fucose <-> L-fuculose  (cytosol)
   Genes: WP_067778750.1

50. L-fuculokinase, EC 2.7.1.51
   ATP + L-fuculose -> ADP + L-Fuculose 1-phosphate + H+  (cytosol)

51. L-fuculose 1-phosphate aldolase, EC 4.1.2.17
   L-Fuculose 1-phosphate <-> Dihydroxyacetone phosphate + L-Lactaldehyde  (cytosol)
   Genes: WP_067782965.1

52. Lactaldehyde dehydrogenase, EC 1.2.1.22
   H2O + L-Lactaldehyde + NAD+ -> 2 H+ + L-Lactate + NADH  (cytosol)
   Genes: WP_067783714.1 or WP_067786063.1 or WP_067788005.1 or WP_067789344.1 or WP_084483468.1

53. Fructose-1-phosphate kinase, EC 2.7.1.56
   ATP + D-Fructose 1-phosphate -> ADP + D-Fructose 1,6-bisphosphate + H+  (cytosol)
   Genes: WP_084483392.1

54. Galactokinase, EC 2.7.1.6
   ATP + D-Galactose <-> ADP + Alpha-D-Galactose 1-phosphate + H+  (cytosol)
   Genes: WP_084483440.1

55. UDPglucose--hexose-1-phosphate uridylyltransferase, EC 2.7.7.12
   Alpha-D-Galactose 1-phosphate + UDPglucose <-> D-Glucose 1-phosphate + UDPgalactose  (cytosol)

56. Maltodextrin phosphorylase (maltohexaose), EC 2.4.1.1
   Maltohexaose + Phosphate <-> D-Glucose 1-phosphate + Maltopentaose  (cytosol)

57. UDPglucose 4-epimerase, EC 5.1.3.2
   UDPglucose <-> UDPgalactose  (cytosol)
   Genes: WP_067779535.1 or WP_067779990.1 or WP_067785029.1 or WP_067792098.1 or WP_084482478.1 or WP_084483201.1

58. Glucarate dehydratase, EC 4.2.1.40
   D-Glucarate -> 5-Dehydro-4-deoxy-D-glucarate + H2O  (cytosol)

59. 5-dehydro-4-deoxyglucarate aldolase, EC 4.1.2.20
   5-Dehydro-4-deoxy-D-glucarate -> 2-Hydroxy-3-oxopropanoate + Pyruvate  (cytosol)
   Genes: WP_067779761.1

60. Tartronate semialdehyde reductase, EC 1.1.1.60
   2-Hydroxy-3-oxopropanoate + H+ + NADH <-> (R)-Glycerate + NAD+  (cytosol)
   Genes: WP_067791584.1 or WP_067792893.1

61. Hexokinase (D-fructose:ATP), EC 2.7.1.4
   ATP + D-Fructose -> ADP + D-Fructose 6-phosphate + H+  (cytosol)

62. Ketoinositol reductase
   Myo-Inositol + NADP+ <-> H+ + NADPH + 2-Inosose  (cytosol)
   Genes: WP_067781882.1

63. B-galactosidase, EC 3.2.1.23
   H2O + Lactose -> D-Galactose + D-Glucose  (periplasm)

64. Malate decarboxylating oxidoreductase (decarboxylating), EC 1.1.1.83
   D-Malate + NAD+ -> CO2 + NADH + Pyruvate  (cytosol)
   Genes: WP_067793349.1

65. Methylmalonyl-CoA mutase
   Succinyl-CoA -> (S)-Methylmalonyl-CoA  (cytosol)
   Genes: WP_067787627.1

66. Methylmalonyl-CoA epimerase, EC 5.1.99.1
   (R)-Methylmalonyl-CoA <-> (S)-Methylmalonyl-CoA  (cytosol)
   Genes: WP_067783826.1 or WP_067790795.1

67. Methylmalonyl-CoA mutase, EC 5.4.99.2
   Succinyl-CoA -> (R)-Methylmalonyl-CoA  (cytosol)
   Genes: WP_067787627.1 or (WP_067780939.1 and WP_084482556.1)

68. Phosphoglycolate phosphatase, EC 3.1.3.18
   2-Phosphoglycolate + H2O -> Glycolate + Phosphate  (cytosol)
   Genes: WP_067790860.1 or WP_084482547.1

69. Glycolate oxidase
   Glycolate + Ubiquinone-8 -> Glyoxylate + Ubiquinol-8  (cytosol)
   Genes: WP_067787689.1

70. Glycolate oxidase
   Glycolate + Menaquinone 8 -> Glyoxylate + Menaquinol 8  (cytosol)
   Genes: WP_067787689.1

71. Glycolate oxidase
   2-Demethylmenaquinone 8 + Glycolate -> 2-Demethylmenaquinol 8 + Glyoxylate  (cytosol)
   Genes: WP_067787689.1

72. Phosphomannomutase, EC 5.4.2.8
   D-Mannose 1-phosphate <-> D-Mannose 6-phosphate  (cytosol)
   Genes: WP_067784973.1 or WP_067787792.1 or WP_067791513.1

73. Mannose 6-phosphate phosphatase
   H2O + D-Mannose 6-phosphate -> D-Mannose + Phosphate  (cytosol)
   Genes: WP_067788264.1

74. Hexokinase (D-mannose:ATP), EC 2.7.1.7
   ATP + D-Mannose -> ADP + H+ + D-Mannose 6-phosphate  (cytosol)

75. Phosphopentomutase 2 (deoxyribose), EC 5.4.2.7
   2-Deoxy-D-ribose 1-phosphate <-> 2-Deoxy-D-ribose 5-phosphate  (cytosol)

76. Deoxyribose-phosphate aldolase, EC 4.1.2.4
   2-Deoxy-D-ribose 5-phosphate -> Acetaldehyde + Glyceraldehyde 3-phosphate  (cytosol)
   Genes: WP_067792664.1

77. Phenylpropanoate Dioxygenase, EC 1.14.12.19
   H+ + NADH + O2 + Phenylpropanoate -> Cis-3-(3-carboxyethyl)-3,5-cyclohexadiene-1,2-diol + NAD+  (cytosol)
   Genes: WP_067777923.1 and WP_067777925.1 and WP_067783868.1 and WP_084482196.1

78. 2,3-dihydroxyphenylpropionate dehydrogenase, EC 1.3.1.87
   Cis-3-(3-carboxyethyl)-3,5-cyclohexadiene-1,2-diol + NAD+ -> 3-(2,3-Dihydroxyphenyl)propanoate + H+ + NADH  (cytosol)
   Genes: WP_067777926.1

79. Ribokinase, EC 2.7.1.15
   ATP + D-Ribose -> ADP + H+ + Alpha-D-Ribose 5-phosphate  (cytosol)
   Genes: WP_067783453.1 or WP_067787366.1

80. Taurine dioxygenase, EC 1.14.11.17
   2-Oxoglutarate + O2 + Taurine -> Aminoacetaldehyde + CO2 + H+ + Sulfite + Succinate  (cytosol)
   Genes: WP_067788582.1

81. 3-methyl-2-oxopentanoate dehydrogenase (ferredoxin)
   (S)-3-Methyl-2-oxopentanoate + CoA + Ferredoxin (oxidized form 4:2) <-> CO2 + H+ + 2-Methylbutanoyl-CoA + Ferredoxin (reduced form 4:2)  (cytosol)

82. Formyl-CoA Transferase, EC 2.8.3.16
   Formyl-CoA + Oxalate <-> Formate + Oxalyl-CoA  (cytosol)
   Genes: WP_067788579.1

83. Oxalyl-CoA decarboxylase, EC 4.1.1.8
   H+ + Oxalyl-CoA -> CO2 + Formyl-CoA  (cytosol)

84. Gamma-glutamyl-gamma aminobutyric acid dehydrogenase, EC 1.2.1.-
   Gamma-glutamyl-gamma-butyraldehyde + H2O + NADP+ <-> Gamma-glutamyl-gamma aminobutyric acid + 2 H+ + NADPH  (cytosol)
   Genes: WP_067788005.1

85. Gamma-glutamyl-gamma-aminobutyric acid hydrolase, EC 3.5.1.94
   Gamma-glutamyl-gamma aminobutyric acid + H2O -> 4-Aminobutanoate + L-Glutamate  (cytosol)

86. Gamma glutamyl putrescine synthase, EC 6.3.1.11
   ATP + L-Glutamate + Putrescine -> ADP + Gamma-glutamyl-putrescine + H+ + Phosphate  (cytosol)

87. Gamma glutamyl putrescine oxidase
   Gamma-glutamyl-putrescine + H2O + O2 -> Gamma-glutamyl-gamma-butyraldehyde + Hydrogen peroxide + Ammonium  (cytosol)
   Genes: WP_067778979.1

Genes: WP_067792240.1, WP_067792455.1, WP_067788177.1, WP_067789965.1, WP_067784106.1, WP_067791045.1, WP_067786063.1, WP_067781470.1, WP_067788957.1, WP_067789078.1, WP_067783714.1, WP_067788005.1, WP_067789344.1, WP_084483468.1, WP_067791586.1, WP_084483127.1, WP_084482906.1, WP_084483485.1, WP_067778127.1, WP_067783877.1, WP_067784806.1, WP_067789174.1, WP_067791288.1, WP_067793151.1, WP_067779337.1, WP_067783364.1, WP_067792763.1, WP_084482194.1, WP_067779761.1, WP_067788190.1, WP_067777926.1, WP_067792664.1, WP_067781295.1, WP_067778750.1, WP_067782965.1, WP_067788579.1, WP_084483392.1, WP_067791042.1, WP_084483440.1, WP_067778979.1, WP_067784513.1, WP_067787689.1, WP_067779157.1, WP_067779416.1, WP_067778959.1, WP_067783641.1, WP_067789186.1, WP_067792294.1, WP_067777912.1, WP_067788181.1, WP_067792246.1, WP_067781882.1, WP_067793349.1, WP_067780945.1, WP_067782056.1, WP_067791517.1, WP_067781998.1, WP_067782001.1, WP_067784419.1, WP_067783826.1, WP_067790795.1, WP_067787627.1, WP_067780939.1, WP_084482556.1, WP_067788264.1, WP_067790753.1, WP_067788178.1, WP_067784111.1, WP_067779345.1, WP_067792477.1, WP_067790860.1, WP_084482547.1, WP_067779053.1, WP_067792463.1, WP_067784973.1, WP_067787792.1, WP_067791513.1, WP_067777923.1, WP_067777925.1, WP_067783868.1, WP_084482196.1, WP_067783453.1, WP_067787366.1, WP_067788582.1, WP_067790124.1, WP_067791355.1, WP_067791584.1, WP_067792893.1, WP_067779535.1, WP_067779990.1, WP_067785029.1, WP_067792098.1, WP_084482478.1, WP_084483201.1

Subsystem: Alternate Carbon Metabolism